Pathway: Valine, leucine and isoleucine biosynthesis - Fretibacter rubidus
KEGG pathway frb00290
Organism: Fretibacter rubidus (Prokaryotes > Bacteria > Alphaproteobacteria > Fretibacter)
Derived from the reference map by orthology, which does not show that the pathway is active here.
Only part of this genome's gene assignments is listed here.
Class: Metabolism > Amino acid metabolism

Valine/isoleucine biosynthesis, pyruvate => valine / 2-oxobutanoate => isoleucine (module M00019, complete in this genome)
1. Pyruvate => (S)-2-Acetolactate. (S)-2-Acetolactate + CO2 <=> 2 Pyruvate (R00226, EC 2.2.1.6). Catalysed by acetolactate synthase I/II/III large subunit: ilvG (AB6B37_09790).
2. (S)-2-Acetolactate <=> 3-Hydroxy-3-methyl-2-oxobutanoic acid (R05071, EC 1.1.1.86). Catalysed by ketol-acid reductoisomerase: ilvC (AB6B37_09795).
3. 3-Hydroxy-3-methyl-2-oxobutanoic acid <=> (R)-2,3-Dihydroxy-3-methylbutanoate. (R)-2,3-Dihydroxy-3-methylbutanoate + NADP+ <=> 3-Hydroxy-3-methyl-2-oxobutanoic acid + NADPH + H+ (R04440, EC 1.1.1.86). Catalysed by ketol-acid reductoisomerase: ilvC.
- Alternative to steps 2-3: (S)-2-Acetolactate => (R)-2,3-Dihydroxy-3-methylbutanoate. (R)-2,3-Dihydroxy-3-methylbutanoate + NADP+ <=> (S)-2-Acetolactate + NADPH + H+ (R04439, EC 1.1.1.86). Catalysed by ketol-acid reductoisomerase: ilvC.
4. (R)-2,3-Dihydroxy-3-methylbutanoate => 3-Methyl-2-oxobutanoic acid. Reaction R04441.
5. 3-Methyl-2-oxobutanoic acid => L-Valine. Reaction R01214.
6. New starting compound: 2-Oxobutanoate => (S)-2-Aceto-2-hydroxybutanoate. Pyruvate + 2-Oxobutanoate <=> (S)-2-Aceto-2-hydroxybutanoate + CO2 (R08648, EC 2.2.1.6). Catalysed by acetolactate synthase I/II/III large subunit: ilvG.
7. (S)-2-Aceto-2-hydroxybutanoate <=> (R)-3-Hydroxy-3-methyl-2-oxopentanoate (R05069, EC 1.1.1.86). Catalysed by ketol-acid reductoisomerase: ilvC.
8. (R)-3-Hydroxy-3-methyl-2-oxopentanoate <=> (R)-2,3-Dihydroxy-3-methylpentanoate. (R)-2,3-Dihydroxy-3-methylpentanoate + NADP+ <=> (R)-3-Hydroxy-3-methyl-2-oxopentanoate + NADPH + H+ (R05068, EC 1.1.1.86). Catalysed by ketol-acid reductoisomerase: ilvC.
9. (R)-2,3-Dihydroxy-3-methylpentanoate => (S)-3-Methyl-2-oxopentanoic acid. Reaction R05070.
10. (S)-3-Methyl-2-oxopentanoic acid => L-Isoleucine. Reaction R02199.

Leucine biosynthesis, 2-oxoisovalerate => 2-oxoisocaproate (module M00432, complete in this genome)
1. 3-Methyl-2-oxobutanoic acid + Acetyl-CoA => alpha-Isopropylmalate. Reaction R01213.
2. alpha-Isopropylmalate <=> (2R,3S)-3-Isopropylmalate. alpha-Isopropylmalate <=> 2-Isopropylmaleate + H2O (R03968, EC 4.2.1.33). Catalysed by 3-isopropylmalate/(R)-2-methylmalate dehydratase small subunit: leuD (AB6B37_06785), leuD (AB6B37_09765). Then: (2R,3S)-3-Isopropylmalate <=> 2-Isopropylmaleate + H2O (R04001, EC 4.2.1.33). Catalysed by 3-isopropylmalate/(R)-2-methylmalate dehydratase small subunit: leuD.
3. (2R,3S)-3-Isopropylmalate => 4-Methyl-2-oxopentanoate. (2R,3S)-3-Isopropylmalate + NAD+ <=> (2S)-2-Isopropyl-3-oxosuccinate + NADH + H+ (R04426, EC 1.1.1.85). Catalysed by 3-isopropylmalate dehydrogenase: leuB (AB6B37_09760). Then: 4-Methyl-2-oxopentanoate + CO2 <=> (2S)-2-Isopropyl-3-oxosuccinate (R01652). Non-enzymatic.

Further reactions
- (R)-2-Methylmalate => 2-Methylmaleate. (R)-2-Methylmalate <=> 2-Methylmaleate + H2O (R03896, EC 4.2.1.35). Catalysed by 3-isopropylmalate/(R)-2-methylmalate dehydratase small subunit: leuD.
- 2-Methylmaleate => D-erythro-3-Methylmalate. 2-Methylmaleate + H2O <=> D-erythro-3-Methylmalate (R03898, EC 4.2.1.35). Catalysed by 3-isopropylmalate/(R)-2-methylmalate dehydratase small subunit: leuD.
- D-erythro-3-Methylmalate => 2-Oxobutanoate. 2-Oxobutanoate + CO2 + NADH + H+ <=> D-erythro-3-Methylmalate + NAD+ (R00994, EC 1.1.1.85). Catalysed by 3-isopropylmalate dehydrogenase: leuB.

Modules complete in this genome
- Valine/isoleucine biosynthesis, pyruvate => valine / 2-oxobutanoate => isoleucine (M00019)
- Isoleucine biosynthesis, threonine => 2-oxobutanoate => isoleucine (M00570)
- Leucine biosynthesis, 2-oxoisovalerate => 2-oxoisocaproate (M00432)
